Organism: Dioscorea dumetorum
Source: MapMan bin assignment (PLAZA 5.0)

Genes assigned to this bin (1):
- DDU274G0603

MapMan bin: Protein biosynthesis > organelle machinery > plastidial ribosome > large ribosomal subunit proteome > component psRPL15
Identifier: 17.7.2.1.13
Parent bin: Protein biosynthesis > organelle machinery > plastidial ribosome > large ribosomal subunit proteome
